Target: Pstpip2
Organism: Rattus norvegicus (translated from human by orthology)
Evidence: text mining, prediction, high-throughput screens or automatic expansion of pathway diagrams; not curated as such by hand
Identifier: A0A8I5ZZT4

Text-mined or predicted regulation:
Transcription factors without a cited paper, each regulates transcription of Pstpip2: A0A8I5ZJF5, Pknox1 [ReMap, DoRothEA confidence D]; A6IHU9, Ets1, Fos, Foxa1, Gata2, Gata3, Hnf4a, Runx1, Spi1, Tp53 [PAZAR, DoRothEA confidence D]; Tfap2c [HOCOMOCO, PAZAR, DoRothEA confidence C]